MapMan bin: Vesicle trafficking > Golgi-ER retrograde trafficking > vesicle tethering > COG tethering complex > component COG8
Species: Acer truncatum
Database: MapMan bin assignment (PLAZA 5.0)
Identifier: 22.2.3.1.8
Parent bin: Vesicle trafficking > Golgi-ER retrograde trafficking > vesicle tethering > COG tethering complex

Genes assigned to this bin (1):
- Atru.chr7.1932
